Coenzyme metabolism > prenylquinone biosynthesis > plastoquinone biosynthesis > homogentisate solanesyltransferase (HST)
Chenopodium quinoa, MapMan bin assignment (PLAZA 5.0)

Identifier: 7.8.4.1
Parent bin: Coenzyme metabolism > prenylquinone biosynthesis > plastoquinone biosynthesis

Genes assigned to this bin (1):
- AUR62032729
